# Protein export - Bos mutus (wild yak)
KEGG pathway bom03060
Organism: Bos mutus (wild yak) (Eukaryotes > Animals > Mammals > Artiodactyla)
Projected from a reference pathway through KEGG orthologs, so not all of it need apply to this organism.
Class: Genetic Information Processing > Folding, sorting and degradation

[Genes]
- GET3 (102272105): arsA arsenite transporter, ATP-binding, homolog 1 (bacterial) [K01551; EC 7.3.2.7, 7.3.-.-]
- SRP14 (102273563): signal recognition particle subunit SRP14 [K03104]
- SRP19 (102272773): signal recognition particle subunit SRP19 [K03105]
- SRP54 (102271224): signal recognition particle 54 [K03106; EC 3.6.5.4]
- SRP68 (102268302): signal recognition particle subunit SRP68 [K03107]
- SRP72 (102281070): signal recognition particle subunit SRP72 [K03108]
- SRP9 (102268087): signal recognition particle subunit SRP9 [K03109]
- OXA1L (102283387): YidC/Oxa1 family membrane protein insertase [K03217]
- SEC61G (102269051): protein transport protein Sec61 subunit gamma [K07342]
- SEC61B (102282274): protein transport protein Sec61 subunit beta [K09481]
- HSPA5 (102283374): endoplasmic reticulum chaperone BiP [K09490; EC 5.6.1.10]
- SEC63 (102282642): translocation protein SEC63 homolog [K09540]
- IMMP1L (102273583): mitochondrial inner membrane protease subunit 1 isoform X1 [K09647; EC 3.4.21.-]
- IMMP2L (102266482): mitochondrial inner membrane protease subunit 2 isoform X1 [K09648; EC 3.4.21.-]
- SEC61A1 (102264991): protein transport protein Sec61 subunit alpha [K10956]
- SEC61A2 (102283876): protein transport protein Sec61 subunit alpha isoform X1 [K10956]
- SEC62 (102284851): translocation protein SEC62 [K12275]
- SPCS1 (102276182): signal peptidase complex subunit 1 [K12946; EC 3.4.-.-]
- SPCS2 (102283616): signal peptidase complex subunit 2 [K12947; EC 3.4.-.-]
- 138988313: signal peptidase complex subunit 2 [K12947; EC 3.4.-.-]
- SPCS3 (102280656): signal peptidase complex subunit 3 [K12948; EC 3.4.-.-]
- SEC11C (102264940): SEC11 homolog C, signal peptidase complex subunit [K13280; EC 3.4.21.89]
- SEC11A (102280054): SEC11 homolog A, signal peptidase complex subunit [K13280; EC 3.4.21.89]
- SRPRA (102279343): signal recognition particle receptor subunit alpha [K13431]
- SGTA (102265654): small glutamine rich tetratricopeptide repeat containing alpha [K16365]
- GET1 (102265954): tryptophan rich basic protein [K22384]
- GET4 (102266827): golgi to ER traffic protein 4 [K23387]
- UBL4A (102267204): ubiquitin like 4A [K23388]
- UBL4B (102280094): ubiquitin like 4B [K23388]
- BAG6 (102279764): large proline-rich protein BAG6 [K23390]
- TMEM208 (102271060): transmembrane protein 208 [K27164]
